Organism: Candidatus Filomicrobium marinum. Proteins placed by automatic annotation (unreviewed entries).

Sub-pathway: thiamine phosphate from 4-amino-2-methyl-5-diphosphomethylpyrimidine and 4-methyl-5-(2-phosphoethyl)-thiazole
Step 1 of 1: thiamine phosphate synthase (EC 2.5.1.3). Genes: thiE (YBN1229_v1_2302, A0A0D6JFT2)
  2-(2-carboxy-4-methylthiazol-5-yl)ethyl phosphate + 4-amino-2-methyl-5-(diphosphooxymethyl)pyrimidine + 2 H(+) = thiamine phosphate + CO2 + diphosphate [RHEA:47848]
  2-[(2R,5Z)-2-carboxy-4-methylthiazol-5(2H)-ylidene]ethyl phosphate + 4-amino-2-methyl-5-(diphosphooxymethyl)pyrimidine + 2 H(+) = thiamine phosphate + CO2 + diphosphate [RHEA:47844]
  4-methyl-5-(2-phosphooxyethyl)-thiazole + 4-amino-2-methyl-5-(diphosphooxymethyl)pyrimidine + H(+) = thiamine phosphate + diphosphate [RHEA:22328]

Sub-pathway: thiamine diphosphate from thiamine phosphate
Step 1 of 1: thiamine-phosphate kinase (EC 2.7.4.16). Genes: thiL (YBN1229_v1_2585, A0A0D6JHG4)
  thiamine phosphate + ATP = thiamine diphosphate + ADP [RHEA:15913]

Not placed at a step:
Member: phosphomethylpyrimidine synthase (EC 4.1.99.17). Genes: thiC (YBN1229_v1_0277, A0A0D6JA18)
  5-amino-1-(5-phospho-beta-D-ribosyl)imidazole + S-adenosyl-L-methionine = 4-amino-2-methyl-5-(phosphooxymethyl)pyrimidine + CO + 5'-deoxyadenosine + formate + L-methionine + 3 H(+) [RHEA:24840]
Member: thiazole synthase (EC 2.8.1.10). Genes: thiG (YBN1229_v1_2301, A0A0D6JFW0)
  [ThiS sulfur-carrier protein]-C-terminal-Gly-aminoethanethioate + 2-iminoacetate + 1-deoxy-D-xylulose 5-phosphate = [ThiS sulfur-carrier protein]-C-terminal Gly-Gly + 2-[(2R,5Z)-2-carboxy-4-methylthiazol-5(2H)-ylidene]ethyl phosphate + 2 H2O + H(+) [RHEA:26297]
Other members. Genes: thiD (YBN1229_v1_2975, A0A0D6JIM0)

Pathway: thiamine diphosphate biosynthesis (cofactor biosynthesis) in Candidatus Filomicrobium marinum.
